L-alanine degradation via dehydrogenase pathway in Halanaerobium kushneri

Class: Amino-acid degradation. Proteins placed by automatic annotation (unreviewed entries).

Other members. Genes: SAMN05421834_11939 (A0A1N6ZTA8)
